AGORA2 Dehalobacterium formicoaceticum DMC: Nucleotide interconversion
Organism: Dehalobacterium formicoaceticum DMC
45 reactions and 41 genes.

reaction | equation | compartment | EC | gene rule | PMID
ADK1: Adenylate Kinase | AMP + ATP <=> 2 ADP | cytosol | 2.7.4.3 | CEQ75_RS05820 | -
ADNCYC: Adenylate Cyclase | ATP => 3,5-cyclic AMP(1-) + Diphosphate | cytosol | 4.6.1.1 | CEQ75_RS04305 or CEQ75_RS04305 | -
ADPRDP: ADPribose Diphosphatase | ADPribose + H2O => AMP + 2 H+ + alpha-D-Ribose 5-phosphate | cytosol | 3.6.1.13 | CEQ75_RS12465 | -
ADSS: Adenylosuccinate Synthase | L-aspartate + GTP + IMP => N6-(1,2-Dicarboxyethyl)-AMP + GDP + 2 H+ + phosphate | cytosol | 6.3.4.4 | CEQ75_RS04135 | -
BPNT: 3, 5-Bisphosphate Nucleotidase | H2O + adenosine 3,5-bismonophosphate(4-) => AMP + phosphate | cytosol | 3.1.3.7, 3.1.3.97 | - | -
CYTDK1: ATPcytidine 5-Phosphotransferase | ATP + Cytidine => ADP + CMP + H+ | cytosol | 2.7.1.213, 2.7.1.48 | CEQ75_RS11440 or CEQ75_RS03685 or CEQ75_RS16305 | -
CYTDK2: cytidine kinase (GTP) | Cytidine + GTP => CMP + GDP + H+ | cytosol | 2.7.1.213, 2.7.1.48 | CEQ75_RS11440 or CEQ75_RS03685 or CEQ75_RS16305 | -
CYTK1: Cytidylate Kinase (CMP) | ATP + CMP <=> ADP + CDP | cytosol | 2.7.4.14, 2.7.4.25 | CEQ75_RS12730 | -
NDPK3: Nucleoside-Diphosphate Kinase (ATP:CDP) | ATP + CDP <=> ADP + CTP | cytosol | 2.7.4.6 | CEQ75_RS05285 | -
RNTR3: ribonucleoside-triphosphate reductase (CTP) | CTP + Reduced thioredoxin => dCTP + H2O + Oxidized thioredoxin | cytosol | 1.17.4.2 | CEQ75_RS08620 | -
NDPK7: Nucleoside-Diphosphate Kinase (ATP:dCDP) | ATP + dCDP <=> ADP + dCTP | cytosol | 2.7.4.6 | CEQ75_RS05285 | -
CYTK2: Cytidylate Kinase (dCMP) | ATP + dCMP <=> ADP + dCDP | cytosol | 2.7.4.13, 2.7.4.14, 2.7.4.25 | CEQ75_RS12730 | -
DGK1: Deoxyguanylate Kinase (dGMP:ATP) | ATP + dGMP <=> ADP + dGDP | cytosol | 2.7.4.12, 2.7.4.13, 2.7.4.8 | CEQ75_RS09125 | -
NDPK5: Nucleoside-Diphosphate Kinase (ATP:dGDP) | ATP + dGDP <=> ADP + dGTP | cytosol | 2.7.4.6 | CEQ75_RS05285 | -
NTPTP1: Nucleoside triphosphate tripolyhydrolase | dGTP + H2O => Deoxyguanosine + triphosphate(5-) | cytosol | 3.1.5.1 | CEQ75_RS06450 | -
ADK2: adenylate kinase (Inorganic triphosphate) | AMP + triphosphate(5-) <=> ADP + Diphosphate | cytosol | 2.7.4.3 | CEQ75_RS05820 | -
DURIPP: Deoxyuridine Phosphorylase | Deoxyuridine + phosphate <=> 2-Deoxy-D-ribose 1-phosphate + uracil | cytosol | 2.4.2.1, 2.4.2.2, 2.4.2.3, 2.4.2.4 | CEQ75_RS12330 or (CEQ75_RS12500 or CEQ75_RS12010) | -
GNNUC: Guanosine ribohydrolase | Guanosine + H2O => Guanine + D-ribose | cytosol | 3.2.2.1 | CEQ75_RS08990 | -
IMPD: IMP Dehydrogenase | H2O + IMP + NAD+ => H+ + NADH + Xanthosine 5-phosphate | cytosol | 1.1.1.205 | CEQ75_RS17575 or CEQ75_RS13075 or CEQ75_RS00590 or CEQ75_RS04435 | -
GMPS2: GMP Synthase | ATP + L-glutamine + H2O + Xanthosine 5-phosphate => AMP + L-glutamate + GMP + 2 H+ + Diphosphate | cytosol | 6.3.5.2 | CEQ75_RS07250 or CEQ75_RS05450 | -
GK1: Guanylate Kinase (GMP:ATP) | ATP + GMP <=> ADP + GDP | cytosol | 2.7.4.8 | CEQ75_RS09125 | -
GK2: guanylate kinase (GMPdATP) | dATP + GMP <=> dADP + GDP | cytosol | 2.7.4.8 | CEQ75_RS09125 | -
NDPK8: Nucleoside-Diphosphate Kinase (ATP:dADP) | ATP + dADP <=> ADP + dATP | cytosol | 2.7.4.6 | CEQ75_RS05285 | -
r0345: ATP:AMP Phosphotransferase Ec:2.7.4.11 | ATP + dAMP(2-) <=> ADP + dADP | cytosol | 2.7.4.11 | CEQ75_RS05820 | -
INSH: Inosine hydrolase | H2O + Inosine => Hypoxanthine + D-ribose | cytosol | 3.2.2.8 | CEQ75_RS08990 | -
HXAND: hypoxanthine dehydrogenase | H2O + Hypoxanthine + NAD+ => H+ + NADH + Xanthine | cytosol | 1.17.1.4 | (CEQ75_RS10770 or CEQ75_RS09905 or CEQ75_RS10210 or CEQ75_RS18055) or (CEQ75_RS09895 or CEQ75_RS10780 or CEQ75_RS01570 or CEQ75_RS18050 or CEQ75_RS10200) or (CEQ75_RS10205 or CEQ75_RS01565 or CEQ75_RS02510 or CEQ75_RS18045 or CEQ75_RS11840 or CEQ75_RS10775) | -
PUNP7: Purine-Nucleoside Phosphorylase (Xanthosine) | phosphate + xanthosine <=> alpha-D-Ribose 1-phosphate + Xanthine | cytosol | 2.4.2.-, 2.4.2.1 | CEQ75_RS12330 | -
PUNP1: Purine-Nucleoside Phosphorylase (Adenosine) | Adenosine + phosphate <=> Adenine + alpha-D-Ribose 1-phosphate | cytosol | 2.4.2.1 | CEQ75_RS12330 | -
ADD: adenine deaminase | Adenine + H2O + H+ => Hypoxanthine + Ammonium | cytosol | 3.5.4.2 | CEQ75_RS07990 | -
NDPK1: Nucleoside-Diphosphate Kinase (ATP:GDP) | ATP + GDP <=> ADP + GTP | cytosol | 2.7.4.6 | CEQ75_RS05285 | -
NDPK2: Nucleoside-Diphosphate Kinase (ATP:UDP) | ATP + UDP <=> ADP + UTP | cytosol | 2.7.4.6 | CEQ75_RS05285 | -
CTPS1: CTP Synthase (NH3) | ATP + Ammonium + UTP => ADP + CTP + 2 H+ + phosphate | cytosol | 6.3.4.2 | CEQ75_RS04515 | -
CYTDK4: UTPcytidine 5-phosphotransferase | Cytidine + UTP => CMP + H+ + UDP | cytosol | 2.7.1.48 | CEQ75_RS11440 or CEQ75_RS16305 or CEQ75_RS03685 | -
RNTR4: ribonucleoside-triphosphate reductase (UTP) | Reduced thioredoxin + UTP => dUTP + H2O + Oxidized thioredoxin | cytosol | 1.17.4.2 | CEQ75_RS08620 | -
NDPK6: Nucleoside-Diphosphate Kinase (ATP:dUDP) | ATP + dUDP <=> ADP + dUTP | cytosol | 2.7.4.6 | CEQ75_RS05285 | -
PPGPPDP: guanosine-3,5-bis(diphosphate) 3-diphosphatase | H2O + Guanosine 3,5-bis(diphosphate) => GDP + Diphosphate | cytosol | 3.1.7.2 | CEQ75_RS03315 | -
RNTR1: ribonucleoside-triphosphate reductase (ATP) | ATP + Reduced thioredoxin => dATP + H2O + Oxidized thioredoxin | cytosol | 1.17.4.2 | CEQ75_RS08620 | -
RNTR2: ribonucleoside-triphosphate reductase (GTP) | GTP + Reduced thioredoxin => dGTP + H2O + Oxidized thioredoxin | cytosol | 1.17.4.2 | CEQ75_RS08620 | -
TMDS: Thymidylate Synthase | dUMP + 5,10-Methylenetetrahydrofolate => 7,8-Dihydrofolate + dTMP | cytosol | 2.1.1.45 | - | -
DTMPK: DTMP Kinase | ATP + dTMP => ADP + dTDP | cytosol | 2.7.4.12, 2.7.4.13, 2.7.4.9 | CEQ75_RS02405 | -
NDPK4: Nucleoside-Diphosphate Kinase (ATP:dTDP) | ATP + dTDP <=> ADP + dTTP | cytosol | 2.7.4.6 | CEQ75_RS05285 | -
URIDK1: uridylate kinase (UMP) | ATP + UMP => ADP + UDP | cytosol | 2.7.4.22 | - | -
XTSNH: Xanthosine hydrolase | H2O + xanthosine => D-ribose + Xanthine | cytosol | 3.2.2.8 | CEQ75_RS08990 | -
CYTDK3: ITPcytidine 5-phosphotransferase | Cytidine + ITP(3-) => CMP + H+ + IDP(3-) | cytosol | 2.7.4.14 | CEQ75_RS12730 | -
NDPK9: Nucleoside-Diphosphate Kinase (ATP:IDP) | ATP + IDP(3-) <=> ADP + ITP(3-) | cytosol | 2.7.4.6 | CEQ75_RS05285 | -